Organism: Undibacterium parvum DSM 23061, genome GCF_003955735.1 (Betaproteobacteria); 1 of 12 orthologous groups of one pathway present.

- TadD, Flp/Tad pilus assembly pilotin TadD, contains TPR repeats (COG5010): EJN92_RS04905 (WP_126126787.1, 595 aa), EJN92_RS06230 (WP_126127014.1, 779 aa), EJN92_RS10555 (WP_227869802.1, 930 aa)
Not found in this genome: CpaA (COG4960), CpaB (COG3745), CpaC (COG4964), CpaE (COG4963), CpaF (COG4962), Flp (COG3847), RcpB (COG6008), TadB (COG4965), TadC (COG2064), TadE (COG4961), TadF (COG6007)

Pathway or system: Flp/Tad pili.
